A KEGG organism pathway
Organism: Priestia sp. MF3 (Prokaryotes > Bacteria > Bacilli > Priestia)
The steps and any description are KEGG's general ones. This genome's genes are matched to them by orthology.
Only part of this genome's gene assignments is listed here.

[Reactions]
- di-trans,poly-cis-Undecaprenyl phosphate + UDP-AATGal => (FucNAc4N)1 (PP-Und)1. UDP-AATGal + di-trans,poly-cis-Undecaprenyl phosphate <=> G13195 + UMP (R12816, EC 2.7.8.-). Catalysed by AATGal transferase: ACN5XJ_05570.

Name of this pathway: Teichoic acid biosynthesis - Priestia sp. MF3
KEGG pathway prie00552
Class: Metabolism > Glycan biosynthesis and metabolism
